SRM
Organism: Homo sapiens
Evidence: text mining, prediction, high-throughput screens or automatic expansion of pathway diagrams; not curated as such by hand
Identifier: P19623
Protein name: Spermidine synthase

Text-mined or predicted regulation:
E2F4 (Transcription factor E2F4) regulates transcription of SRM [ARACNe-GTEx, PAZAR, DoRothEA confidence D; PMID 21247883]
ETS1 (Protein C-ets-1) regulates transcription of SRM [PAZAR, DoRothEA confidence D; PMID 20019798]
MITF (Microphthalmia-associated transcription factor) regulates transcription of SRM [PAZAR, DoRothEA confidence D; PMID 21258399]
Transcription factors without a cited paper, each regulates transcription of SRM: CREB1, TFAP2A [RegNetwork, TRED, DoRothEA confidence D]; EGR1, FOS, FOXP1 [PAZAR, DoRothEA confidence D]